Complex: Predicted complex RELCH-WDR13
Organism: Homo sapiens
Complex Portal accession: CPX-15415

Components:
- WDR13 (WD repeat-containing protein 13, UniProt Q9H1Z4)
- RELCH (RAB11-binding protein RELCH, UniProt Q9P260)

hu.MAP: huMAP3_03600.1
Evidence: machine learning method evidence used in automatic assertion (ECO:0008004)